A KEGG organism pathway
Organism: Thauera sp. GDN1 (Prokaryotes > Bacteria > Betaproteobacteria > Thauera)
The steps and any description are KEGG's general ones. This genome's genes are matched to them by orthology.
Only part of this genome's gene assignments is listed here.

## Genes
  ppiB_2 (CKCBHOJB_01299): Peptidyl-prolyl cis-trans isomerase B [K03767; EC 5.2.1.8]

The pathway described above: Viral life cycle - HIV-1 - Thauera sp. GDN1
KEGG pathway thag03250
Class: Genetic Information Processing > Information processing in viruses
